S-adenosyl-L-methionine biosynthesis in Methylobacterium aquaticum

Class: Amino-acid biosynthesis. Proteins placed by automatic annotation (unreviewed entries).

Sub-pathway: S-adenosyl-L-methionine from L-methionine
Step 1 of 1: methionine adenosyltransferase (EC 2.5.1.6). Genes: metK (Maq22A_1p34325, A0A0C6F8K7), metK (VP06_21775, A0A0J6SAR3)
  L-methionine + ATP + H2O = S-adenosyl-L-methionine + phosphate + diphosphate [RHEA:21080]
